Phosphatidylglycerol biosynthesis in Mediterraneibacter catenae

Class: Phospholipid metabolism. Proteins placed by automatic annotation (unreviewed entries).

Sub-pathway: phosphatidylglycerol from CDP-diacylglycerol
Step 1 of 2: CDP-diacylglycerol--glycerol-3-phosphate 1-phosphatidyltransferase (EC 2.7.8.5). Genes: FNY66_09060 (A0A5M9HX76), pgsA (FNY66_07440, A0A5M9I2V7)
  a CDP-1,2-diacyl-sn-glycerol + sn-glycerol 3-phosphate = a 1,2-diacyl-sn-glycero-3-phospho-(1'-sn-glycero-3'-phosphate) + CMP + H(+) [RHEA:12593]
